homogalacturonan biosynthesis

Organism: Oryza rufipogon
Source: OrufipogonCyc enzyme list, placed on PMN pathways by enzyme name (computationally predicted pathway/genome database)

Reactions in order:
1. a homogalacturonan + UDP-α-D-galacturonate => a homogalacturonan + UDP (EC 2.4.1.43; 2.4.1.43-RXN)
   enzyme: UDP-D-galacturonate:1,4-a-poly-D-galacturonate 4-a-D-galacturonosyltransferase, encoded by ORUFI09G15130, ORUFI06G08420, ORUFI06G09570, ORUFI02G18270, ORUFI10G07820, ORUFI04G07460, ORUFI10G12620, ORUFI11G01420, ORUFI02G33600, ORUFI02G34060, ORUFI06G29150, ORUFI04G21140, ORUFI11G19830, ORUFI12G01490, ORUFI04G28320, ORUFI12G18640, ORUFI03G08120, ORUFI01G32630, ORUFI03G14870, ORUFI03G16650, ORUFI07G25460, ORUFI03G18780, ORUFI07G27540, ORUFI03G22000, ORUFI05G22000, ORUFI03G30690, ORUFI08G11970, ORUFI08G21430
2. S-adenosyl-L-methionine + a homogalacturonan => methyl-esterified homogalacturonan + S-adenosyl-L-homocysteine + H+ (EC 2.1.1; RXN-2081)
   no enzyme is linked to this step in the database

Genes (28): ORUFI09G15130, ORUFI06G08420, ORUFI06G09570, ORUFI02G18270, ORUFI10G07820, ORUFI04G07460, ORUFI10G12620, ORUFI11G01420, ORUFI02G33600, ORUFI02G34060, ORUFI06G29150, ORUFI04G21140, ORUFI11G19830, ORUFI12G01490, ORUFI04G28320, ORUFI12G18640, ORUFI03G08120, ORUFI01G32630, ORUFI03G14870, ORUFI03G16650, ORUFI07G25460, ORUFI03G18780, ORUFI07G27540, ORUFI03G22000, ORUFI05G22000, ORUFI03G30690, ORUFI08G11970, ORUFI08G21430

Identifier: PWY-1061
Synonyms: pectin biosynthesis
Pathway class: Primary Cell Wall; Polysaccharide Biosynthesis
Linked pathways: UDP-α-D-galacturonate -> UDP-α-D-galacturonate biosynthesis II (from D-galacturonate) -> UDP-α-D-galacturonate biosynthesis I (from UDP-D-glucuronate)
Evidence in the reference record: experimental
References: PMID 11554482, 11553763, 10482684, 10805450, 15563616

Summary (from the reference record of this pathway):
Homogalacturonan (HGA) is a linear chain of 1,4-linked a-D-galacturonic acid residues in which some of the carboxyl groups are methyl esterified. HGA accounts for up to 60% of the pectin found in primary cell walls of all plants. To synthesize HGA, UDP-galacturonate is formed from UDP-glucuronate in the cytosol. UDP- galacturonate is then transported into the Golgi by a proposed UDP- galacturonate:UMP antiporter. The galacturonate residue is transferred onto a growing HGA chain. Some of the newly added galacturonate residues are methyl esterifed at the C-6 carboxyl group. Vesicles containing the newly synthesized HGA are targeted to and fuse with the plasmamembrane thereby releasing the HGA into the exocellular space for subsequent incorporation into the wall.
